Regulon: SPL15 targets
Species: Arabis alpina
Database: PlantRegMap
Transcription factor gene: AALP_AA5G233200
Method: promoter motif matches that lie in conserved elements or pass the FunTFBS conservation filter

Targets with a functional binding site (FunTFBS) (23):
AALP_AA1G005000, AALP_AA2G048500, AALP_AA3G013800, AALP_AA3G210500, AALP_AA3G287300, AALP_AA3G357000, AALP_AA4G170300, AALP_AA4G174600, AALP_AA4G206200, AALP_AA5G164400, AALP_AA5G211600, AALP_AA5G275700, AALP_AA6G017400, AALP_AA6G051000, AALP_AA6G117200, AALP_AA7G155100, AALP_AA7G279700, AALP_AA8G083200, AALP_AA8G127700, AALP_AA8G160300, AALP_AA8G296700, AALP_AA8G317800, AALP_AA8G460700

Targets with a motif in a conserved element (66):
AALP_AA1G030000, AALP_AA1G083600, AALP_AA1G111900, AALP_AA1G197600, AALP_AA1G219600, AALP_AA1G222600, AALP_AA2G009400, AALP_AA2G035000, AALP_AA2G095900, AALP_AA2G109200, AALP_AA2G117200, AALP_AA2G126600, AALP_AA2G179200, AALP_AA2G250100, AALP_AA2G250200, AALP_AA3G022900, AALP_AA3G048800, AALP_AA3G141000, AALP_AA3G162200, AALP_AA3G205300, AALP_AA3G258800, AALP_AA3G258900, AALP_AA3G262100, AALP_AA3G325800, AALP_AA3G328600,
AALP_AA4G126000, AALP_AA4G126500, AALP_AA4G199400, AALP_AA4G240400, AALP_AA5G001700, AALP_AA5G059300, AALP_AA5G106400, AALP_AA5G124000, AALP_AA5G124200, AALP_AA5G223100, AALP_AA6G004600, AALP_AA6G039900, AALP_AA6G046200, AALP_AA6G058400, AALP_AA6G074500, AALP_AA6G088400, AALP_AA6G094300, AALP_AA6G101900, AALP_AA6G107700, AALP_AA6G134900, AALP_AA6G268700, AALP_AA6G309800, AALP_AA6G326700, AALP_AA7G135700, AALP_AA7G219200,
AALP_AA7G240600, AALP_AA7G241800, AALP_AA7G269900, AALP_AA8G054500, AALP_AA8G062300, AALP_AA8G077800, AALP_AA8G135700, AALP_AA8G206500, AALP_AA8G299100, AALP_AA8G408400, AALP_AA8G408500, AALP_AA8G492800, AALP_AA8G509400, AALP_AA8G512200, AALP_AAs42893U000400, AALP_AAs75054U000100
